Regulon: Vradi06g08940 targets
Species: Vigna radiata
Database: PlantRegMap
Method: promoter scan with the factor's binding motif, no further support

Genes with the motif in their promoter (1389):
Vradi03g05620 Vradi04g03540 Vradi06g10060 Vradi02g08600 Vradi05g06380 Vradi07g22650 Vradi08g05970 Vradi0406s00020 Vradi07g10720 Vradi05g16280 Vradi08g20570 Vradi02g13940 Vradi02g10930 Vradi01g07350 Vradi11g08720 Vradi01g11730 Vradi04g04970 Vradi01g05830 Vradi06g10510 Vradi0236s00030 Vradi02g01340 Vradi09g09940 Vradi06g05950 Vradi07g18950 Vradi08g10480
Vradi10g07560 Vradi11g04220 Vradi0246s00060 Vradi11g11810 Vradi0457s00010 Vradi01g08160 Vradi05g05680 Vradi0184s00350 Vradi08g03750 Vradi10g10670 Vradi0327s00050 Vradi06g15660 Vradi04g06010 Vradi08g14210 Vradi01g06840 Vradi10g08920 Vradi07g19880 Vradi09g09210 Vradi07g18390 Vradi04g05950 Vradi11g11700 Vradi02g11380 Vradi06g04580 Vradi05g00110 Vradi1354s00010
Vradi08g01660 Vradi02g13460 Vradi05g15690 Vradi07g00910 Vradi01g05740 Vradi0007s01270 Vradi08g14010 Vradi05g17850 Vradi05g08220 Vradi10g00720 Vradi01g13640 Vradi0070s00450 Vradi0871s00020 Vradi1137s00010 Vradi08g09810 Vradi0073s00390 Vradi05g16660 Vradi0007s01780 Vradi05g13250 Vradi07g26080 Vradi08g12360 Vradi08g05230 Vradi11g13030 Vradi02g05720 Vradi07g00390
Vradi10g07880 Vradi05g18170 Vradi07g31080 Vradi07g08710 Vradi02g14300 Vradi01g05110 Vradi07g22210 Vradi10g00730 Vradi11g05170 Vradi07g09450 Vradi07g29830 Vradi05g15470 Vradi06g03970 Vradi05g01300 Vradi08g09210 Vradi02g12970 Vradi01g14590 Vradi07g14190 Vradi0161s00260 Vradi03g08890 Vradi04g06220 Vradi0100s00040 Vradi08g02390 Vradi07g25510 Vradi06g12980
Vradi07g31430 Vradi04g01380 Vradi07g11070 Vradi0083s00630 Vradi0393s00060 Vradi0374s00130 Vradi06g10350 Vradi08g10350 Vradi10g11510 Vradi08g18230 Vradi02g00300 Vradi0289s00090 Vradi06g15040 Vradi08g20470 Vradi09g06840 Vradi11g04690 Vradi07g25940 Vradi0513s00010 Vradi01g01920 Vradi04g00140 Vradi09g08300 Vradi0198s00010 Vradi0522s00020 Vradi07g07500 Vradi0337s00010
Vradi08g20070 Vradi11g01650 Vradi05g15140 Vradi0303s00120 Vradi01g12120 Vradi08g14500 Vradi11g04580 Vradi05g10280 Vradi0207s00070 Vradi0043s00660 Vradi01g00720 Vradi05g01640 Vradi0149s00120 Vradi08g18650 Vradi0415s00060 Vradi0425s00010 Vradi0048s00400 Vradi06g14270 Vradi05g06180 Vradi09g04580 Vradi01g12290 Vradi11g01420 Vradi10g00220 Vradi08g19900 Vradi02g06570
Vradi02g06520 Vradi05g04560 Vradi08g06550 Vradi01g14040 Vradi06g13270 Vradi10g09710 Vradi07g22730 Vradi04g10030 Vradi10g02140 Vradi07g15660 Vradi01g12480 Vradi0227s00070 Vradi05g12170 Vradi01g09310 Vradi07g30490 Vradi05g19960 Vradi06g10280 Vradi0444s00010 Vradi11g00890 Vradi05g06910 Vradi07g02120 Vradi08g01880 Vradi08g08820 Vradi08g19570 Vradi10g12210
Vradi05g04370 Vradi11g04800 Vradi0289s00070 Vradi0321s00060 Vradi08g08370 Vradi0221s00130 Vradi0154s00080 Vradi07g17670 Vradi10g04890 Vradi0134s00220 Vradi05g22540 Vradi03g05150 Vradi09g02460 Vradi0160s00340 Vradi06g15130 Vradi02g12710 Vradi0023s00020 Vradi03g07730 Vradi0070s00250 Vradi11g07830 Vradi0246s00130 Vradi05g20840 Vradi0169s00140 Vradi01g14160 Vradi05g11180
Vradi09g07320 Vradi01g10270 Vradi0261s00050 Vradi0133s00230 Vradi03g05570 Vradi04g08310 Vradi03g03820 Vradi03g04880 Vradi11g02690 Vradi03g08000 Vradi0048s00430 Vradi07g04960 Vradi05g06620 Vradi10g04460 Vradi0347s00090 Vradi06g04500 Vradi08g07830 Vradi10g02030 Vradi0083s00490 Vradi06g07180 Vradi06g11810 Vradi01g13330 Vradi10g02040 Vradi03g01020 Vradi03g00900
Vradi0393s00100 Vradi03g01560 Vradi09g09820 Vradi07g03050 Vradi0369s00040 Vradi0322s00020 Vradi05g22140 Vradi04g09850 Vradi07g12170 Vradi02g13150 Vradi0398s00040 Vradi05g01350 Vradi01g03420 Vradi07g12550 Vradi0347s00060 Vradi08g19010 Vradi08g08070 Vradi04g09020 Vradi03g01080 Vradi03g09720 Vradi0171s00120 Vradi11g06930 Vradi0198s00110 Vradi06g10370 Vradi07g07770
Vradi07g07540 Vradi03g04060 Vradi07g24560 Vradi0051s00270 Vradi11g04710 Vradi07g08090 Vradi05g19190 Vradi0048s00680 Vradi05g11000 Vradi02g13530 Vradi07g03010 Vradi0043s00580 Vradi10g00840 Vradi10g03920 Vradi07g03710 Vradi07g19690 Vradi02g00580 Vradi02g03040 Vradi0178s00050 Vradi0007s00770 Vradi02g02840 Vradi01g04770 Vradi0285s00020 Vradi0214s00210 Vradi05g08350
Vradi07g10760 Vradi04g04620 Vradi09g04910 Vradi07g06980 Vradi10g02790 Vradi04g07100 Vradi02g11520 Vradi0043s00060 Vradi0352s00030 Vradi07g08160 Vradi0398s00050 Vradi0324s00030 Vradi07g14880 Vradi05g14470 Vradi05g12520 Vradi08g09490 Vradi05g19500 Vradi02g04720 Vradi10g01890 Vradi02g09710 Vradi0167s00220 Vradi04g00810 Vradi08g21760 Vradi0394s00040 Vradi05g09120
Vradi09g00360 Vradi05g03470 Vradi06g15680 Vradi03g02780 Vradi03g06320 Vradi10g11320 Vradi03g04700 Vradi04g01870 Vradi0304s00090 Vradi02g11610 Vradi10g04110 Vradi07g23460 Vradi10g07540 Vradi0585s00010 Vradi0201s00110 Vradi05g05530 Vradi04g07690 Vradi07g22170 Vradi0450s00080 Vradi10g10080 Vradi05g21080 Vradi04g09910 Vradi09g03600 Vradi01g08790 Vradi0351s00010
Vradi07g02520 Vradi04g07490 Vradi06g16790 Vradi10g07360 Vradi05g12600 Vradi02g00220 Vradi0212s00120 Vradi06g03330 Vradi08g12530 Vradi01g11840 Vradi06g02890 Vradi05g15390 Vradi04g06810 Vradi07g24100 Vradi0086s00180 Vradi05g11800 Vradi01g11400 Vradi06g08810 Vradi06g13810 Vradi07g22240 Vradi0349s00040 Vradi0190s00340 Vradi05g15460 Vradi05g12280 Vradi01g13860
Vradi08g22260 Vradi06g10500 Vradi07g19310 Vradi07g19200 Vradi10g10780 Vradi02g00160 Vradi05g13700 Vradi08g01070 Vradi08g00750 Vradi01g14510 Vradi11g06270 Vradi07g13340 Vradi01g05510 Vradi06g05190 Vradi10g05580 Vradi08g08670 Vradi07g02050 Vradi08g06790 Vradi10g12040 Vradi0083s00010 Vradi11g01170 Vradi0303s00050 Vradi0176s00130 Vradi01g05820 Vradi08g11910
Vradi11g06250 Vradi05g02140 Vradi01g12850 Vradi01g07700 Vradi0043s00350 Vradi03g04620 Vradi03g05070 Vradi06g09570 Vradi02g13360 Vradi06g08360 Vradi06g14130 Vradi05g11650 Vradi0443s00080 Vradi02g04080 Vradi07g07330 Vradi05g03260 Vradi07g31440 Vradi10g04560 Vradi04g02470 Vradi05g06470 Vradi11g07270 Vradi09g02810 Vradi0083s00690 Vradi11g12010 Vradi07g05110
Vradi05g16880 Vradi11g07350 Vradi01g00160 Vradi0235s00110 Vradi03g10190 Vradi08g07460 Vradi07g01130 Vradi0215s00440 Vradi07g14540 Vradi03g02740 Vradi06g08860 Vradi07g03680 Vradi11g07430 Vradi06g10200 Vradi02g04300 Vradi0073s00220 Vradi08g09510 Vradi0083s00540 Vradi04g04570 Vradi01g12570 Vradi07g31420 Vradi04g00290 Vradi01g10540 Vradi08g06750 Vradi10g04340
Vradi08g18930 Vradi06g08200 Vradi07g18130 Vradi0149s00060 Vradi07g09730 Vradi0294s00090 Vradi10g03710 Vradi01g09160 Vradi07g27660 Vradi07g19470 Vradi07g07100 Vradi07g05310 Vradi05g20330 Vradi02g05350 Vradi11g03430 Vradi05g09320 Vradi06g16610 Vradi0023s00430 Vradi0043s00040 Vradi01g05380 Vradi0213s00030 Vradi10g12700 Vradi08g18570 Vradi08g16950 Vradi08g21890
Vradi11g05350 Vradi05g03220 Vradi05g17080 Vradi05g18240 Vradi01g07680 Vradi0133s00050 Vradi09g04120 Vradi01g04360 Vradi0129s00060 Vradi08g20950 Vradi04g04310 Vradi04g00590 Vradi06g04030 Vradi08g04790 Vradi05g04840 Vradi0271s00030 Vradi05g08130 Vradi02g10400 Vradi0322s00100 Vradi05g12960 Vradi0338s00010 Vradi07g23230 Vradi05g09620 Vradi0413s00010 Vradi05g07550
Vradi05g06300 Vradi10g12080 Vradi01g01570 Vradi02g03640 Vradi09g09910 Vradi04g08750 Vradi01g06970 Vradi01g00880 Vradi02g09570 Vradi2241s00010 Vradi05g08770 Vradi0882s00010 Vradi07g12950 Vradi01g02240 Vradi05g21520 Vradi07g22840 Vradi06g08620 Vradi04g06290 Vradi0048s00530 Vradi08g05920 Vradi07g12430 Vradi07g13730 Vradi01g04130 Vradi0161s00280 Vradi09g07690
Vradi07g02570 Vradi06g11130 Vradi02g06310 Vradi02g04950 Vradi11g07920 Vradi06g14520 Vradi07g17990 Vradi09g00940 Vradi01g00120 Vradi05g07440 Vradi08g17730 Vradi05g07450 Vradi08g14890 Vradi03g00410 Vradi06g07090 Vradi06g14820 Vradi07g03910 Vradi07g27000 Vradi05g00260 Vradi07g24550 Vradi08g01580 Vradi06g06210 Vradi08g13150 Vradi10g09430 Vradi08g17850
Vradi10g03530 Vradi05g15190 Vradi06g06180 Vradi07g04370 Vradi11g11570 Vradi02g14440 Vradi04g08440 Vradi08g08210 Vradi07g09290 Vradi08g07190 Vradi0343s00060 Vradi08g10530 Vradi08g02850 Vradi05g16100 Vradi09g00540 Vradi07g00800 Vradi0007s02190 Vradi06g04660 Vradi06g00060 Vradi10g10130 Vradi0195s00010 Vradi07g25750 Vradi09g09220 Vradi0007s00580 Vradi0289s00040
Vradi08g14120 Vradi03g09200 Vradi10g01610 Vradi08g16110 Vradi06g07760 Vradi02g06780 Vradi05g11410 Vradi07g00400 Vradi10g03260 Vradi0381s00060 Vradi10g09270 Vradi0198s00030 Vradi06g05770 Vradi04g03870 Vradi05g00630 Vradi08g07880 Vradi08g17540 Vradi08g06230 Vradi05g17890 Vradi06g10600 Vradi08g02470 Vradi04g00930 Vradi10g13200 Vradi07g20770 Vradi06g04160
Vradi11g08190 Vradi10g07620 Vradi01g02690 Vradi01g07160 Vradi07g29070 Vradi11g00520 Vradi07g10680 Vradi08g10010 Vradi05g11090 Vradi01g06440 Vradi08g22930 Vradi03g02130 Vradi09g07410 Vradi08g20340 Vradi04g04150 Vradi0111s00090 Vradi0361s00090 Vradi06g11950 Vradi02g14290 Vradi04g04910 Vradi09g07980 Vradi0167s00240 Vradi02g13240 Vradi11g09440 Vradi08g19300
Vradi01g00080 Vradi05g12080 Vradi08g17090 Vradi05g12300 Vradi08g05460 Vradi06g09110 Vradi01g13520 Vradi04g10170 Vradi06g08140 Vradi08g15460 Vradi07g26070 Vradi0415s00040 Vradi05g15810 Vradi05g01380 Vradi11g04310 Vradi08g01690 Vradi0023s00750 Vradi02g14310 Vradi0309s00050 Vradi01g03680 Vradi06g02710 Vradi0304s00100 Vradi08g07730 Vradi07g25330 Vradi07g01190
Vradi06g00300 Vradi11g09290 Vradi10g04620 Vradi0363s00100 Vradi04g01420 Vradi0294s00080 Vradi07g29050 Vradi02g08880 Vradi06g05130 Vradi08g09970 Vradi04g07150 Vradi0283s00080 Vradi02g10220 Vradi07g06470 Vradi05g08030 Vradi07g17000 Vradi04g00410 Vradi07g01710 Vradi0146s00160 Vradi09g02560 Vradi09g04980 Vradi11g03500 Vradi0169s00020 Vradi09g06610 Vradi08g18000
Vradi0170s00090 Vradi11g03610 Vradi09g06920 Vradi07g27410 Vradi05g13560 Vradi04g07010 Vradi05g10080 Vradi10g01000 Vradi01g11420 Vradi07g20100 Vradi04g11290 Vradi0253s00080 Vradi07g11680 Vradi05g02150 Vradi0007s01130 Vradi08g17520 Vradi0208s00100 Vradi0273s00120 Vradi0268s00070 Vradi0238s00010 Vradi02g00210 Vradi0309s00040 Vradi11g13420 Vradi08g02210 Vradi05g07770
Vradi09g00130 Vradi0538s00010 Vradi01g12610 Vradi05g10340 Vradi07g03000 Vradi08g05080 Vradi05g06090 Vradi08g02340 Vradi07g03230 Vradi07g07440 Vradi09g04080 Vradi07g13620 Vradi07g15680 Vradi07g06140 Vradi0285s00080 Vradi06g07550 Vradi08g13540 Vradi02g10510 Vradi0190s00350 Vradi07g11270 Vradi03g01190 Vradi02g04630 Vradi0165s00120 Vradi05g06140 Vradi02g05180
Vradi05g15500 Vradi06g01710 Vradi07g25140 Vradi0048s00310 Vradi07g04750 Vradi02g13350 Vradi05g12780 Vradi11g03110 Vradi02g10500 Vradi10g03910 Vradi07g05920 Vradi04g05110 Vradi0239s00010 Vradi04g02560 Vradi0373s00030 Vradi05g19850 Vradi10g05000 Vradi05g07060 Vradi07g28600 Vradi0234s00220 Vradi04g11010 Vradi05g06430 Vradi07g21710 Vradi10g08410 Vradi10g09380
Vradi06g11330 Vradi08g07760 Vradi07g07940 Vradi04g05230 Vradi0007s00840 Vradi0297s00060 Vradi08g22660 Vradi05g10030 Vradi08g19350 Vradi07g10060 Vradi08g18430 Vradi10g08460 Vradi02g08850 Vradi10g00070 Vradi09g05190 Vradi10g07980 Vradi0410s00040 Vradi05g01450 Vradi0051s00090 Vradi10g08030 Vradi08g01680 Vradi09g01090 Vradi05g00360 Vradi06g04530 Vradi0246s00360
Vradi02g13300 Vradi05g23120 Vradi10g06360 Vradi02g00290 Vradi0134s00140 Vradi11g02770 Vradi05g21750 Vradi09g06970 Vradi01g00580 Vradi01g13380 Vradi11g08910 Vradi03g08200 Vradi11g03860 Vradi07g26050 Vradi0133s00080 Vradi05g14210 Vradi04g10650 Vradi0338s00070 Vradi01g12460 Vradi06g06160 Vradi02g02190 Vradi05g05920 Vradi08g13000 Vradi09g05010 Vradi0222s00040
Vradi01g14600 Vradi08g12900 Vradi10g10300 Vradi0504s00010 Vradi01g12970 Vradi06g14360 Vradi0275s00110 Vradi01g13730 Vradi05g15600 Vradi0450s00030 Vradi02g10480 Vradi08g09020 Vradi0048s00570 Vradi05g05110 Vradi05g12490 Vradi05g01290 Vradi02g08680 Vradi05g02710 Vradi0051s00390 Vradi10g06340 Vradi05g18350 Vradi05g10710 Vradi08g23350 Vradi02g02280 Vradi11g00170
Vradi05g15020 Vradi0234s00290 Vradi11g06740 Vradi08g01010 Vradi07g27220 Vradi06g05170 Vradi06g15370 Vradi05g21090 Vradi0007s01980 Vradi08g17130 Vradi0183s00400 Vradi07g04920 Vradi05g13800 Vradi07g12870 Vradi0729s00010 Vradi0184s00030 Vradi0131s00050 Vradi01g12340 Vradi02g01980 Vradi06g08710 Vradi07g26700 Vradi07g04430 Vradi0007s01100 Vradi11g01880 Vradi0450s00060
Vradi01g10080 Vradi08g14470 Vradi04g10710 Vradi06g08770 Vradi06g01200 Vradi0677s00010 Vradi0221s00060 Vradi0338s00020 Vradi0206s00130 Vradi0134s00540 Vradi07g03090 Vradi09g06130 Vradi07g06480 Vradi10g07300 Vradi0507s00010 Vradi03g04520 Vradi0201s00060 Vradi07g14720 Vradi07g16570 Vradi03g00330 Vradi0086s00320 Vradi10g01590 Vradi04g08490 Vradi05g04720 Vradi08g18050
Vradi08g08570 Vradi0007s01280 Vradi08g13740 Vradi0043s00760 Vradi01g14580 Vradi0160s00310 Vradi08g13720 Vradi08g06500 Vradi07g01280 Vradi07g10790 Vradi01g13430 Vradi0023s00890 Vradi0070s00290 Vradi06g10340 Vradi05g22400 Vradi11g03700 Vradi06g09660 Vradi02g10880 Vradi01g11090 Vradi11g10530 Vradi0393s00070 Vradi0373s00070 Vradi08g09120 Vradi0007s02340 Vradi07g03220
Vradi07g31300 Vradi10g02950 Vradi0264s00050 Vradi07g16540 Vradi08g07210 Vradi08g22430 Vradi09g06950 Vradi0167s00270 Vradi01g00830 Vradi0170s00040 Vradi08g22650 Vradi07g15150 Vradi10g05320 Vradi05g22830 Vradi0180s00160 Vradi01g06900 Vradi0165s00150 Vradi04g07640 Vradi06g08350 Vradi07g30310 Vradi02g09830 Vradi06g14170 Vradi03g09990 Vradi07g03440 Vradi04g02460
Vradi04g11450 Vradi04g09860 Vradi0235s00070 Vradi11g02890 Vradi07g01120 Vradi01g00200 Vradi0268s00060 Vradi03g04260 Vradi08g02840 Vradi08g14200 Vradi0194s00100 Vradi0171s00200 Vradi11g01360 Vradi08g09840 Vradi0450s00070 Vradi07g24840 Vradi05g04530 Vradi04g00840 Vradi0167s00180 Vradi05g12660 Vradi10g12810 Vradi07g10940 Vradi0343s00040 Vradi08g18150 Vradi0250s00020
Vradi07g11050 Vradi07g15380 Vradi08g10140 Vradi07g19040 Vradi05g05350 Vradi07g22120 Vradi0330s00080 Vradi10g10650 Vradi04g00670 Vradi07g20820 Vradi11g05560 Vradi08g16410 Vradi06g09800 Vradi11g07720 Vradi06g06110 Vradi06g09030 Vradi01g05750 Vradi0417s00040 Vradi07g13220 Vradi0086s00600 Vradi11g07280 Vradi08g14950 Vradi04g03970 Vradi11g02530 Vradi07g00340
Vradi05g04350 Vradi03g00890 Vradi08g15070 Vradi10g09530 Vradi07g05130 Vradi02g14550 Vradi07g28030 Vradi07g04300 Vradi06g15030 Vradi0386s00040 Vradi10g06880 Vradi0190s00170 Vradi06g05670 Vradi0283s00100 Vradi09g09790 Vradi01g09600 Vradi07g09920 Vradi03g06870 Vradi0251s00050 Vradi0194s00080 Vradi0043s00320 Vradi01g11160 Vradi0048s00700 Vradi11g01180 Vradi01g10290
Vradi02g08790 Vradi08g10640 Vradi10g03790 Vradi07g08600 Vradi10g13050 Vradi04g10750 Vradi06g05180 Vradi08g00720 Vradi01g12400 Vradi11g01710 Vradi05g17370 Vradi06g15190 Vradi06g01860 Vradi08g11050 Vradi07g07790 Vradi01g09980 Vradi04g01360 Vradi05g16650 Vradi07g13170 Vradi11g08090 Vradi01g03540 Vradi03g08370 Vradi0498s00010 Vradi08g00200 Vradi0169s00050
Vradi11g00110 Vradi07g13010 Vradi04g03800 Vradi09g09320 Vradi0270s00100 Vradi05g14840 Vradi06g06080 Vradi09g00010 Vradi0253s00300 Vradi05g10600 Vradi08g02570 Vradi06g16850 Vradi07g19130 Vradi0023s00840 Vradi0422s00030 Vradi08g04800 Vradi0426s00030 Vradi01g14400 Vradi0194s00310 Vradi0403s00060 Vradi0246s00070 Vradi06g15960 Vradi0153s00540 Vradi11g05930 Vradi07g13190
Vradi0083s00360 Vradi04g00620 Vradi08g06980 Vradi08g02520 Vradi07g23890 Vradi08g20680 Vradi07g29250 Vradi03g00530 Vradi05g19780 Vradi04g06560 Vradi10g11970 Vradi06g15650 Vradi01g14640 Vradi07g10590 Vradi09g01600 Vradi0315s00150 Vradi08g00220 Vradi05g03990 Vradi0007s02330 Vradi06g10400 Vradi0401s00070 Vradi04g00680 Vradi0319s00100 Vradi07g06030 Vradi02g04350
Vradi11g12950 Vradi07g14820 Vradi03g04240 Vradi0154s00450 Vradi0108s00180 Vradi10g11520 Vradi07g02500 Vradi07g08670 Vradi0158s00570 Vradi04g04230 Vradi05g01390 Vradi05g15130 Vradi07g24510 Vradi04g07910 Vradi08g14060 Vradi06g05710 Vradi07g03920 Vradi06g02550 Vradi07g23540 Vradi0179s00420 Vradi05g04200 AUX22D Vradi09g00110 Vradi07g17870 Vradi01g04730
Vradi08g19480 Vradi01g00380 Vradi05g08630 Vradi09g08860 Vradi03g09930 Vradi05g01510 Vradi04g04520 Vradi0284s00060 Vradi07g01380 Vradi08g21850 Vradi07g09610 Vradi08g01440 Vradi01g07750 Vradi03g04140 Vradi0473s00040 Vradi06g08010 Vradi0386s00050 Vradi08g13340 Vradi08g07100 Vradi05g02110 Vradi0996s00010 Vradi0100s00540 Vradi09g04970 Vradi04g05810 Vradi10g11030
Vradi04g11560 Vradi0158s00050 Vradi05g06550 Vradi02g07530 Vradi08g20870 Vradi07g02940 Vradi0095s00070 Vradi01g11940 Vradi01g12370 Vradi07g02340 Vradi07g08350 Vradi0246s00190 Vradi08g13460 Vradi07g18370 Vradi09g03790 Vradi0337s00110 Vradi11g03220 Vradi05g09590 Vradi05g03720 Vradi07g13920 Vradi06g15880 Vradi05g21030 Vradi0261s00040 Vradi0167s00250 Vradi11g00150
Vradi05g07680 Vradi07g04060 Vradi01g07890 Vradi10g03110 Vradi06g06520 Vradi01g11850 Vradi11g04400 Vradi0048s00030 Vradi06g07690 Vradi11g00820 Vradi01g01990 Vradi08g12740 Vradi10g13500 Vradi0133s00130 Vradi09g08230 Vradi09g00860 Vradi0007s00710 Vradi06g04750 Vradi0133s00380 Vradi04g03880 Vradi02g13330 Vradi09g02020 Vradi07g20560 Vradi0007s02360 Vradi05g06160
Vradi08g20780 Vradi11g13140 Vradi07g27140 Vradi03g08880 Vradi01g03150 Vradi0073s00380 Vradi07g10160 Vradi0129s00170 Vradi07g02400 Vradi03g01850 Vradi07g27130 Vradi02g04580 Vradi0179s00140 Vradi05g17510 Vradi03g02230 Vradi0327s00040 Vradi07g22630 Vradi01g07240 Vradi11g00920 Vradi0410s00020 Vradi05g12190 Vradi0337s00090 Vradi0319s00050 Vradi08g08260 Vradi06g15440
Vradi07g17370 Vradi06g13590 Vradi11g02140 Vradi06g01650 Vradi0492s00010 Vradi10g12420 Vradi05g01030 Vradi0350s00040 Vradi07g16960 Vradi05g16120 Vradi07g25310 Vradi09g04070 Vradi05g14620 Vradi02g01920 Vradi03g01340 Vradi01g00690 Vradi06g04630 Vradi03g06360 Vradi10g10740 Vradi10g07290 Vradi07g24760 Vradi05g20720 Vradi01g06280 Vradi08g12860 Vradi01g12520
Vradi09g03780 Vradi0043s00260 Vradi10g13000 Vradi0307s00150 Vradi04g03530 Vradi10g02390 Vradi07g28550 Vradi02g10890 Vradi11g12080 Vradi10g02220 Vradi05g07350 Vradi06g00310 Vradi02g03710 Vradi0294s00060 Vradi08g11360 Vradi0111s00190 Vradi01g09790 Vradi07g27640 Vradi0294s00020 Vradi04g02490 Vradi0134s00180 Vradi0383s00020 Vradi05g13590 Vradi04g02820 Vradi11g03520
Vradi0319s00030 Vradi08g19250 Vradi08g05720 Vradi08g12970 Vradi08g00100 Vradi01g00920 Vradi02g02900 Vradi06g13640 Vradi08g19130 Vradi08g10500 Vradi04g10070 Vradi06g04320 Vradi0352s00040 Vradi07g29890 Vradi01g08380 Vradi05g11250 Vradi05g13000 Vradi05g13670 Vradi02g12670 Vradi04g05480 Vradi0051s00030 Vradi05g04090 Vradi11g09210 Vradi06g03450 Vradi05g14300
Vradi07g08770 Vradi05g14830 Vradi0048s00230 Vradi0253s00100 Vradi07g27810 Vradi08g03400 Vradi08g01780 Vradi10g05110 Vradi07g12340 Vradi0283s00050 Vradi05g23400 Vradi11g12620 Vradi08g21370 Vradi05g03960 Vradi07g29090 Vradi0086s00700 Vradi02g05660 Vradi0169s00130 Vradi09g06020 Vradi0332s00260 Vradi04g03680 Vradi09g02090 Vradi06g02800 Vradi08g02480 Vradi06g12930
Vradi0271s00020 Vradi05g00340 Vradi09g01370 Vradi07g01050 Vradi05g06580 Vradi06g08070 Vradi10g07080 Vradi0129s00010 Vradi09g06590 Vradi03g09790 Vradi0279s00020 Vradi05g07850 Vradi05g17340 Vradi0070s00380 Vradi07g05840 Vradi04g00300 Vradi07g19830 Vradi10g11020 Vradi01g02360 Vradi06g05990 Vradi11g12110 Vradi08g18100 Vradi08g08690 Vradi08g11170 Vradi11g01200
Vradi02g04520 Vradi10g12150 Vradi07g18700 Vradi07g07700 Vradi05g08140 Vradi08g06630 Vradi09g05210 Vradi08g07260 Vradi0184s00310 Vradi0070s00130 Vradi04g04140 Vradi02g10970 Vradi02g03700 Vradi0023s00940 Vradi0246s00020 Vradi0307s00010 Vradi01g13280 Vradi04g01930 Vradi09g05080 Vradi09g00550 Vradi0007s00350 Vradi06g13870 Vradi08g09380 Vradi11g11940 Vradi11g08010
Vradi07g10530 Vradi0300s00020 Vradi03g08550 Vradi11g05340 Vradi0147s00190 Vradi0262s00010 Vradi01g01300 Vradi02g07330 Vradi05g11690 Vradi06g03220 Vradi02g12150 Vradi0083s00400 Vradi08g07700 Vradi10g11050 Vradi01g09690 Vradi07g07350 Vradi08g07220 Vradi09g03560 Vradi04g08090 Vradi1859s00010 Vradi07g00950 Vradi07g26410 Vradi08g11920 Vradi10g13240 Vradi02g04360
Vradi0246s00120 Vradi10g04720 Vradi06g16040 Vradi05g12670 Vradi0296s00060 Vradi11g09840 Vradi08g15920 Vradi04g07210 Vradi0007s01840 Vradi07g13690 Vradi0246s00370 Vradi03g04940 Vradi0359s00020 Vradi05g03140 Vradi08g13730 Vradi0194s00330 Vradi01g05400 Vradi07g24390 Vradi01g04870 Vradi08g11040 Vradi0386s00030 Vradi07g12600 Vradi02g10910 Vradi01g06130 Vradi05g01780
Vradi10g09760 Vradi11g13280 Vradi06g10160 Vradi0154s00240 Vradi02g00450 Vradi01g13840 Vradi07g30780 Vradi05g21730 Vradi11g09490 Vradi06g07740 Vradi07g20810 Vradi06g04090 Vradi08g16760 Vradi0129s00110
